MYB17 targets
Arabidopsis thaliana, PlantRegMap

Transcription factor gene: AT3G61250

Targets with a motif in open or footprinted chromatin (299):
4CL1, AAT1, ACS, ACYB-2, ADK1, ADT4, ADT5, AGP22, AK-HSDH I, AKN2, ALDH3I1, APK, ARFB1B, AT1G02030, AT1G03820, AT1G06000, AT1G07760, AT1G08125, AT1G08710, AT1G09440, AT1G09500, AT1G11230, AT1G11785, AT1G12000, AT1G12460,
AT1G14770, AT1G18720, AT1G18735, AT1G19190, AT1G19970, AT1G19980, AT1G20770, AT1G20950, AT1G21660, AT1G22885, AT1G24600, AT1G25510, AT1G26660, AT1G28610, AT1G28680, AT1G28815, AT1G29880, AT1G47530, AT1G51340, AT1G56020, AT1G63290, AT1G66190, AT1G66810, AT1G67920, AT1G68070,
AT1G68080, AT1G68440, AT1G68650, AT1G70050, AT1G72200, AT1G72810, AT1G75150, AT1G75160, AT1G75400, AT1G75800, AT1G76065, AT1G76110, AT2G03370, AT2G05220, AT2G15580, AT2G17240, AT2G18770, AT2G18890, AT2G20670, AT2G20940, AT2G20950, AT2G21200, AT2G27285, AT2G28940, AT2G31790,
AT2G36210, AT2G38710, AT2G38800, AT2G42360, AT2G43500, AT2G43760, AT2G44630, AT2G44640, AT2G45290, AT2G45300, AT2G46160, AT2G47370, AT3G01810, AT3G02910, AT3G03150, AT3G03160, AT3G03170, AT3G03550, AT3G06390, AT3G07320, AT3G07460, AT3G08636, AT3G08640, AT3G09010, AT3G09080,
AT3G09085, AT3G11210, AT3G13070, AT3G14360, AT3G15870, AT3G19910, AT3G20260, AT3G20270, AT3G27570, AT3G27884, AT3G53810, AT3G57440, AT3G57480, AT3G58210, AT3G59300, AT3G63445, AT4G00200, AT4G00305, AT4G01870, AT4G03140, AT4G10050, AT4G14200, AT4G16380, AT4G16830, AT4G20100,
AT4G20390, AT4G22110, AT4G22212, AT4G24340, AT4G24840, AT4G25580, AT4G27020, AT4G28290, AT4G33666, AT4G35880, AT4G38670, AT4G38780, AT4G38781, AT4G38790, AT4G39230, AT4G39235, AT4G39530, AT4G39930, AT4G39970, AT5G01960, AT5G03140, AT5G03500, AT5G03510, AT5G07400, AT5G08760,
AT5G10160, AT5G12040, AT5G12300, AT5G14980, AT5G17010, AT5G20700, AT5G20740, AT5G22020, AT5G22200, AT5G23820, AT5G24760, AT5G24810, AT5G26220, AT5G36920, AT5G41670, AT5G42830, AT5G42930, AT5G44720, AT5G47250, AT5G47260, AT5G52550, AT5G52552, AT5G53710, AT5G56840, AT5G59000,
AT5G63300, AT5G63480, AT5G64120, AT5G66053, AT5G66120, AT5G66430, AT5G66580, AT5G66860, ATAF1, ATP3, ATRAD17, AXS2, BBX19, BBX21, BCAT-1, BGAL8, BGLU46, C4H, CAD5, CARA, CB5-E, CBR, CCR1, CEP3, CINV1,
CINV2, CIPK7, CM1, CRK3, CYP716A2, CYP71B13, CYP86A7, ddf2, DGL1, DHNAT1, DSK2, EDF3, ENO1, FADA, FBA8, FLA15, FLA9, FMO GS-OX3, FQR1, GLDP2, GSTF10, HAT22, HCT, HHP3, HSP17.6A,
HSP23.6-MITO, HTA12, IAA28, IMS1, iPGAM1, iqd17, IQD3, KCS10, KTI1, LAX3, LPR1, MAT3, MEE32, MIR828, MKP2, MOS1, MTHFR1, MTO3, MYB4, NAC071, NF-YC4, NIA1, NIP7;1, NIT4, OASB,
PAL1, PCME, PD1, PEPR1, PERK15, PIP1;5, PKP-ALPHA, PLA2-ALPHA, PnsB4, Pnsl5, PRA1.G2, PSP, PUP8, RABG3c, RALF23, RBOHA, RLK, RLP26, RWA4, RWP1, SAPX, SAUL1, SFC, SFR2, SK2,
SKD1, sks9, SOT16, SOT17, SRO5, STZ, SUVR1, TPX1, TRA2, TRP1, TSB1, UBC19, UGT74D1, ULI3, UPL6, USP, VRN1, VSR7, VTC5, WRKY15, WRKY29, XTH20, YLS5, ZAT6
